Organism: Bagarius yarrelli. Proteins placed by automatic annotation (unreviewed entries).

Sub-pathway: UDP-alpha-D-xylose from UDP-alpha-D-glucuronate
Step 1 of 1: UDP-glucuronate decarboxylase (EC 4.1.1.35). Genes: Baya_5917 (A0A556TXW6)
  UDP-alpha-D-glucuronate + H(+) = UDP-alpha-D-xylose + CO2 [RHEA:23916]

Pathway: UDP-alpha-D-xylose biosynthesis (nucleotide-sugar biosynthesis) in Bagarius yarrelli.
